Glycerophospholipid metabolism in Paeniclostridium sordellii AM370 (part 1 of 2)
Subsystem of AGORA2 Paeniclostridium sordellii AM370, a genome-scale metabolic model of Paeniclostridium sordellii AM370, version 2.01. It holds 151 reactions and 20 genes.
Reactions are grouped by the subsystem they have in other AGORA2 strains.

1. 14-methyl-hexa-decanoyl-ACP[acyl-carrier-protein] transferase, EC 2.3.1.180
   14-methyl-hexa-decanoyl-ACP + CoA <-> acyl carrier protein + fa12coa,Anteiso-C17:0 CoA Anteisoheptadecanoyl-CoA  (cytoplasm)
   Genes: Paeniclostridium_sordellii_AM370__.RAST.CDS.2863

2. 2-methylbutanoyl-CoA[acyl-carrier-protein] transferase, EC 2.3.1.180
   2-methylbutanoyl-CoA(4-) + acyl carrier protein <-> 2-methylbutanoyl-ACP,2-methylbutyryl-ACP + CoA  (cytoplasm)
   Genes: Paeniclostridium_sordellii_AM370__.RAST.CDS.2863

3. 12-methyl-tetra-decanoyl-ACP[acyl-carrier-protein] transferase, EC 2.3.1.180
   12-methyl-tetra-decanoyl-ACP + CoA <-> acyl carrier protein + fa4coa,Anteiso-C15:0 CoA Anteisopentadecanoyl-CoA  (cytoplasm)
   Genes: Paeniclostridium_sordellii_AM370__.RAST.CDS.2863

4. 2-methylpropionyl-CoA[acyl-carrier-protein] transferase, EC 2.3.1.180
   acyl carrier protein + isobutyryl-CoA(4-) <-> 2-methylpropionyl-ACP,isobutyryl-ACP + CoA  (cytoplasm)
   Genes: Paeniclostridium_sordellii_AM370__.RAST.CDS.2863

5. 14-methyl-pentadecanoyl-ACP[acyl-carrier-protein] transferase, EC 2.3.1.180
   14-methyl-pentadecanoyl-ACP + CoA <-> acyl carrier protein + fa6coa,Iso-C16:0 CoA Isohexadecanoyl-CoA  (cytoplasm)
   Genes: Paeniclostridium_sordellii_AM370__.RAST.CDS.2863

6. 15-methyl-hexa-decanoyl-ACP[acyl-carrier-protein] transferase, EC 2.3.1.180
   15-methyl-hexa-decanoyl-ACP + CoA <-> acyl carrier protein + fa11coa, Iso-C17:0 CoA Isoheptadecanoyl-CoA  (cytoplasm)
   Genes: Paeniclostridium_sordellii_AM370__.RAST.CDS.2863

7. 13-methyl-tetra-decanoyl-ACP[acyl-carrier-protein] transferase, EC 2.3.1.180
   13-methyl-tetra-decanoyl-ACP + CoA <-> acyl carrier protein + fa3coa,Iso-C15:0 CoA Isopentadecanoyl-CoA  (cytoplasm)
   Genes: Paeniclostridium_sordellii_AM370__.RAST.CDS.2863

8. 12-methyl-tridecanoyl-ACP[acyl-carrier-protein] transferase, EC 2.3.1.180
   12-methyl-tridecanoyl-ACP + CoA <-> acyl carrier protein + fa1coa,Iso-C14:0 CoA Isotetradecanoyl-CoA  (cytoplasm)
   Genes: Paeniclostridium_sordellii_AM370__.RAST.CDS.2863

9. 3-methylbutanoyl-CoA[acyl-carrier-protein] transferase, EC 2.3.1.180
   acyl carrier protein + Isovaleryl-CoA <-> 3-methylbutanoyl-ACP,isovaleryl-ACP + CoA  (cytoplasm)
   Genes: Paeniclostridium_sordellii_AM370__.RAST.CDS.2863

10. hexadecanoyl-ACP[acyl-carrier-protein] transferase, EC 2.3.1.180
   CoA + Palmitoyl-ACP (n-C16:0ACP) <-> acyl carrier protein + Palmitoyl-CoA (n-C16:0CoA)  (cytoplasm)
   Genes: Paeniclostridium_sordellii_AM370__.RAST.CDS.2863

11. stearyl-ACP[acyl-carrier-protein] transferase, EC 2.3.1.180
   CoA + Octadecanoyl-ACP (n-C18:0ACP) <-> acyl carrier protein + Stearoyl-CoA (n-C18:0CoA)  (cytoplasm)
   Genes: Paeniclostridium_sordellii_AM370__.RAST.CDS.2863

12. tetradecanoyl-ACP[acyl-carrier-protein] transferase, EC 2.3.1.180
   CoA + Myristoyl-ACP (n-C14:0ACP) <-> acyl carrier protein + Tetradecanoyl-CoA (n-C14:0CoA)  (cytoplasm)
   Genes: Paeniclostridium_sordellii_AM370__.RAST.CDS.2863

13. myristoyl-1-acylglycerol-3-phosphate O-acyltransferase, EC 2.3.1.51
   1-tetradecanoyl-sn-glycerol 3-phosphate + Tetradecanoyl-CoA (n-C14:0CoA) -> CoA + 1,2-ditetradecanoyl-sn-glycerol 3-phosphate  (cytoplasm)
   Genes: Paeniclostridium_sordellii_AM370__.RAST.CDS.1802 or Paeniclostridium_sordellii_AM370__.RAST.CDS.1836

14. CDP-diacylglycerol synthetase (n-C14:0), EC 2.7.7.41
   CTP + H+ + 1,2-ditetradecanoyl-sn-glycerol 3-phosphate -> CDP-1,2-ditetradecanoylglycerol + Diphosphate  (cytoplasm)
   Genes: Paeniclostridium_sordellii_AM370__.RAST.CDS.2527

15. Phosphatidylglycerol synthase (n-C14:0), EC 2.7.8.5
   CDP-1,2-ditetradecanoylglycerol + Glycerol 3-phosphate -> CMP + H+ + Phosphatidylglycerophosphate (ditetradecanoyl, n-C14:0)  (cytoplasm)
   Genes: Paeniclostridium_sordellii_AM370__.RAST.CDS.2540 or Paeniclostridium_sordellii_AM370__.RAST.CDS.753

16. stearoyl-1-acylglycerol-3-phosphate O-acyltransferase, EC 2.3.1.51
   1-octadecanoyl-sn-glycerol 3-phosphate + Stearoyl-CoA (n-C18:0CoA) -> CoA + 1,2-dioctadecanoyl-sn-glycerol 3-phosphate  (cytoplasm)
   Genes: Paeniclostridium_sordellii_AM370__.RAST.CDS.1802 or Paeniclostridium_sordellii_AM370__.RAST.CDS.1836

17. CDP-diacylglycerol synthetase (n-C18:0), EC 2.7.7.41
   CTP + H+ + 1,2-dioctadecanoyl-sn-glycerol 3-phosphate -> CDP-1,2-dioctadecanoylglycerol + Diphosphate  (cytoplasm)
   Genes: Paeniclostridium_sordellii_AM370__.RAST.CDS.2527

18. Phosphatidylglycerol synthase (n-C18:0), EC 2.7.8.5
   CDP-1,2-dioctadecanoylglycerol + Glycerol 3-phosphate -> CMP + H+ + Phosphatidylglycerophosphate (dioctadecanoyl, n-C18:0)  (cytoplasm)
   Genes: Paeniclostridium_sordellii_AM370__.RAST.CDS.2540 or Paeniclostridium_sordellii_AM370__.RAST.CDS.753

19. phosphatidylglycerol phosphate phosphatase (n-C18:0), EC 3.1.3.27
   H2O + Phosphatidylglycerophosphate (dioctadecanoyl, n-C18:0) -> Phosphatidylglycerol (dioctadecanoyl, n-C18:0) + phosphate  (cytoplasm)

20. stearoyl-cardiolipin synthase, EC 2.7.8.-
   2 Phosphatidylglycerol (dioctadecanoyl, n-C18:0) <-> cardiolipin (tetraoctadecanoyl, n-C18:0) + Glycerol  (cytoplasm)
   Genes: Paeniclostridium_sordellii_AM370__.RAST.CDS.3260 or Paeniclostridium_sordellii_AM370__.RAST.CDS.206

21. myristoyl-cardiolipin synthase, EC 2.7.8.-
   2 Phosphatidylglycerol (ditetradecanoyl, n-C14:0) <-> cardiolipin (tetratetradecanoyl, n-C14:0) + Glycerol  (cytoplasm)
   Genes: Paeniclostridium_sordellii_AM370__.RAST.CDS.3260 or Paeniclostridium_sordellii_AM370__.RAST.CDS.206

22. palmitoyl-cardiolipin synthase, EC 2.7.8.-
   2 Phosphatidylglycerol (dihexadecanoyl, n-C16:0) <-> cardiolipin (tetrahexadecanoyl, n-C16:0) + Glycerol  (cytoplasm)
   Genes: Paeniclostridium_sordellii_AM370__.RAST.CDS.3260 or Paeniclostridium_sordellii_AM370__.RAST.CDS.206

23. anteisopentadecanoyl-cardiolipin synthase, EC 2.7.8.-
   2 Phosphatidylglycerol (12-methyl-tetradecanoyl, anteiso-C15) <-> cardiolipin (12-methyl-tetradecanoyl, anteiso-C15) + Glycerol  (cytoplasm)
   Genes: Paeniclostridium_sordellii_AM370__.RAST.CDS.206 or Paeniclostridium_sordellii_AM370__.RAST.CDS.3260

24. anteisoheptadecanoyl-cardiolipin synthase, EC 2.7.8.-
   2 Phosphatidylglycerol (14-methyl-hexadecanoyl, anteiso-C17) <-> cardiolipin (14-methyl-hexadecanoyl, anteiso-C17) + Glycerol  (cytoplasm)
   Genes: Paeniclostridium_sordellii_AM370__.RAST.CDS.3260 or Paeniclostridium_sordellii_AM370__.RAST.CDS.206

25. isotetradecanoyl-cardiolipin synthase, EC 2.7.8.-
   2 Phosphatidylglycerol (12-methyltridecanoyl, iso-C14) <-> cardiolipin (12-methyl-tridecanoyl, iso-C14) + Glycerol  (cytoplasm)
   Genes: Paeniclostridium_sordellii_AM370__.RAST.CDS.3260 or Paeniclostridium_sordellii_AM370__.RAST.CDS.206

26. isopentadecanoyl-cardiolipin synthase, EC 2.7.8.-
   2 Phosphatidylglycerol (13-methyltetradecanoyl, iso-C15) <-> cardiolipin (13-methyl-tetradecanoyl, iso-C15) + Glycerol  (cytoplasm)
   Genes: Paeniclostridium_sordellii_AM370__.RAST.CDS.206 or Paeniclostridium_sordellii_AM370__.RAST.CDS.3260

27. isohexadecanoyl-cardiolipin synthase, EC 2.7.8.-
   2 Phosphatidylglycerol (14-methylpentadecanoyl, iso-C16) <-> cardiolipin (14-methyl-pentadecanoyl, iso-C16) + Glycerol  (cytoplasm)
   Genes: Paeniclostridium_sordellii_AM370__.RAST.CDS.206 or Paeniclostridium_sordellii_AM370__.RAST.CDS.3260

28. isoheptadecanoyl-cardiolipin synthase, EC 2.7.8.-
   2 Phosphatidylglycerol (15-methyl-hexadecanoyl, iso-C17) <-> cardiolipin (15-methyl-hexadecanoyl, iso-C17) + Glycerol  (cytoplasm)
   Genes: Paeniclostridium_sordellii_AM370__.RAST.CDS.206 or Paeniclostridium_sordellii_AM370__.RAST.CDS.3260

29. Glycerol dehydrogenase, EC 1.1.1.6
   Glycerol + NAD+ -> glycerone + H+ + NADH  (cytoplasm)
   Genes: Paeniclostridium_sordellii_AM370__.RAST.CDS.363

30. dihydroxyacetone kinase, EC 2.7.1.29
   ATP + glycerone -> ADP + Dihydroxyacetone phosphate + H+  (cytoplasm)
   Genes: Paeniclostridium_sordellii_AM370__.RAST.CDS.364

31. Glycerol-3-Phosphate Dehydrogenase (NAD), EC 1.1.1.94
   Glycerol 3-phosphate + NAD+ <-> Dihydroxyacetone phosphate + H+ + NADH  (cytoplasm)
   Genes: Paeniclostridium_sordellii_AM370__.RAST.CDS.2918

32. Glycerol Kinase, EC 2.7.1.30
   ATP + Glycerol -> ADP + Glycerol 3-phosphate + H+  (cytoplasm)
   Genes: Paeniclostridium_sordellii_AM370__.RAST.CDS.980 or Paeniclostridium_sordellii_AM370__.RAST.CDS.2562

33. glycerol-3-phosphate acyltransferase (C12:0), EC 2.3.1.15
   Dodecanoyl-ACP (n-C12:0ACP) + Glycerol 3-phosphate -> 1-acyl-sn-glycerol 3-phosphate(2-) + acyl carrier protein  (cytoplasm)
   Genes: Paeniclostridium_sordellii_AM370__.RAST.CDS.2866 and Paeniclostridium_sordellii_AM370__.RAST.CDS.2919

34. 1-tetradecanoyl-sn-glycerol 3-phosphate O-acyltransferase (n-C12:0), EC 2.3.1.51
   1-acyl-sn-glycerol 3-phosphate(2-) + Dodecanoyl-ACP (n-C12:0ACP) -> acyl carrier protein + 1,2-didodecanoyl-sn-glycerol 3-phosphate  (cytoplasm)
   Genes: Paeniclostridium_sordellii_AM370__.RAST.CDS.1802 or Paeniclostridium_sordellii_AM370__.RAST.CDS.1836

35. CDP-diacylglycerol synthetase (n-C12:0), EC 2.7.7.41
   CTP + H+ + 1,2-didodecanoyl-sn-glycerol 3-phosphate -> CDP-1,2-didodecanoylglycerol + Diphosphate  (cytoplasm)
   Genes: Paeniclostridium_sordellii_AM370__.RAST.CDS.2527

36. Phosphatidylglycerol synthase (n-C12:0), EC 2.7.8.5
   CDP-1,2-didodecanoylglycerol + Glycerol 3-phosphate -> CMP + H+ + Phosphatidylglycerophosphate (didodecanoyl, n-C12:0)  (cytoplasm)
   Genes: Paeniclostridium_sordellii_AM370__.RAST.CDS.2540 or Paeniclostridium_sordellii_AM370__.RAST.CDS.753

37. Lysophospholipase L1 (2-acylglycerophosphotidate, n-C12:0), EC 3.1.1.5
   1-acyl-sn-glycerol 3-phosphate(2-) + H2O -> laurate + Glycerol 3-phosphate + H+  (cytoplasm)
   Genes: Paeniclostridium_sordellii_AM370__.RAST.CDS.2132

38. glycerol-3-phosphate acyltransferase (C14:0), EC 2.3.1.15
   Glycerol 3-phosphate + Myristoyl-ACP (n-C14:0ACP) -> 1-tetradecanoyl-sn-glycerol 3-phosphate + acyl carrier protein  (cytoplasm)
   Genes: Paeniclostridium_sordellii_AM370__.RAST.CDS.2866 and Paeniclostridium_sordellii_AM370__.RAST.CDS.2919

39. 1-tetradecanoyl-sn-glycerol 3-phosphate O-acyltransferase (n-C14:0), EC 2.3.1.51
   1-tetradecanoyl-sn-glycerol 3-phosphate + Myristoyl-ACP (n-C14:0ACP) -> acyl carrier protein + 1,2-ditetradecanoyl-sn-glycerol 3-phosphate  (cytoplasm)
   Genes: Paeniclostridium_sordellii_AM370__.RAST.CDS.1802 or Paeniclostridium_sordellii_AM370__.RAST.CDS.1836

40. Lysophospholipase L1 (2-acylglycerophosphotidate, n-C14:0), EC 3.1.1.5
   1-tetradecanoyl-sn-glycerol 3-phosphate + H2O -> Glycerol 3-phosphate + H+ + tetradecanoate (n-C14:0)  (cytoplasm)
   Genes: Paeniclostridium_sordellii_AM370__.RAST.CDS.2132

41. glycerol-3-phosphate acyltransferase (C14:1), EC 2.3.1.15
   Glycerol 3-phosphate + cis-tetradec-7-enoyl-[acyl-carrier protein] (n-C14:1) -> 1-tetradec-7-enoyl-sn-glycerol 3-phosphate + acyl carrier protein  (cytoplasm)
   Genes: Paeniclostridium_sordellii_AM370__.RAST.CDS.2866 and Paeniclostridium_sordellii_AM370__.RAST.CDS.2919

42. 1-tetradec-7-enoyl-sn-glycerol 3-phosphate O-acyltransferase (n-C14:1), EC 2.3.1.51
   1-tetradec-7-enoyl-sn-glycerol 3-phosphate + cis-tetradec-7-enoyl-[acyl-carrier protein] (n-C14:1) -> acyl carrier protein + 1,2-ditetradec-7-enoyl-sn-glycerol 3-phosphate  (cytoplasm)
   Genes: Paeniclostridium_sordellii_AM370__.RAST.CDS.1836 or Paeniclostridium_sordellii_AM370__.RAST.CDS.1802

43. CDP-diacylglycerol synthetase (n-C14:1), EC 2.7.7.41
   CTP + H+ + 1,2-ditetradec-7-enoyl-sn-glycerol 3-phosphate -> CDP-1,2-ditetradec-7-enoylglycerol + Diphosphate  (cytoplasm)
   Genes: Paeniclostridium_sordellii_AM370__.RAST.CDS.2527

44. Phosphatidylglycerol synthase (n-C14:1), EC 2.7.8.5
   CDP-1,2-ditetradec-7-enoylglycerol + Glycerol 3-phosphate -> CMP + H+ + Phosphatidylglycerophosphate (ditetradec-7-enoyl, n-C14:1)  (cytoplasm)
   Genes: Paeniclostridium_sordellii_AM370__.RAST.CDS.2540 or Paeniclostridium_sordellii_AM370__.RAST.CDS.753

45. Lysophospholipase L1 (2-acylglycerophosphotidate, n-C14:1), EC 3.1.1.5
   1-tetradec-7-enoyl-sn-glycerol 3-phosphate + H2O -> Glycerol 3-phosphate + H+ + tetradecenoate (n-C14:1)  (cytoplasm)
   Genes: Paeniclostridium_sordellii_AM370__.RAST.CDS.2132

46. glycerol-3-phosphate acyltransferase (C16:0), EC 2.3.1.15
   Glycerol 3-phosphate + Palmitoyl-ACP (n-C16:0ACP) -> 1-hexadecanoyl-sn-glycerol 3-phosphate + acyl carrier protein  (cytoplasm)
   Genes: Paeniclostridium_sordellii_AM370__.RAST.CDS.2919 and Paeniclostridium_sordellii_AM370__.RAST.CDS.2866

47. palmitoyl-1-acylglycerol-3-phosphate O-acyltransferase, EC 2.3.1.51
   1-hexadecanoyl-sn-glycerol 3-phosphate + Palmitoyl-CoA (n-C16:0CoA) -> CoA + 1,2-dihexadecanoyl-sn-glycerol 3-phosphate  (cytoplasm)
   Genes: Paeniclostridium_sordellii_AM370__.RAST.CDS.1802 or Paeniclostridium_sordellii_AM370__.RAST.CDS.1836

48. CDP-diacylglycerol synthetase (n-C16:0), EC 2.7.7.41
   CTP + H+ + 1,2-dihexadecanoyl-sn-glycerol 3-phosphate -> CDP-1,2-dihexadecanoylglycerol + Diphosphate  (cytoplasm)
   Genes: Paeniclostridium_sordellii_AM370__.RAST.CDS.2527

49. Phosphatidylglycerol synthase (n-C16:0), EC 2.7.8.5
   CDP-1,2-dihexadecanoylglycerol + Glycerol 3-phosphate -> CMP + H+ + Phosphatidylglycerophosphate (dihexadecanoyl, n-C16:0)  (cytoplasm)
   Genes: Paeniclostridium_sordellii_AM370__.RAST.CDS.2540 or Paeniclostridium_sordellii_AM370__.RAST.CDS.753

50. 1-hexadecanoyl-sn-glycerol 3-phosphate O-acyltransferase (n-C16:0), EC 2.3.1.51
   1-hexadecanoyl-sn-glycerol 3-phosphate + Palmitoyl-ACP (n-C16:0ACP) -> acyl carrier protein + 1,2-dihexadecanoyl-sn-glycerol 3-phosphate  (cytoplasm)
   Genes: Paeniclostridium_sordellii_AM370__.RAST.CDS.1802 or Paeniclostridium_sordellii_AM370__.RAST.CDS.1836

51. Lysophospholipase L1 (2-acylglycerophosphotidate, n-C16:0), EC 3.1.1.5
   1-hexadecanoyl-sn-glycerol 3-phosphate + H2O -> Glycerol 3-phosphate + H+ + Hexadecanoate (n-C16:0)  (cytoplasm)
   Genes: Paeniclostridium_sordellii_AM370__.RAST.CDS.2132

52. glycerol-3-phosphate acyltransferase (C16:1), EC 2.3.1.15
   Glycerol 3-phosphate + cis-hexadec-9-enoyl-[acyl-carrier protein] (n-C16:1) -> 1-hexadec-9-enoyl-sn-glycerol 3-phosphate + acyl carrier protein  (cytoplasm)
   Genes: Paeniclostridium_sordellii_AM370__.RAST.CDS.2919 and Paeniclostridium_sordellii_AM370__.RAST.CDS.2866

53. 1-hexadec-7-enoyl-sn-glycerol 3-phosphate O-acyltransferase (n-C16:1), EC 2.3.1.51
   1-hexadec-9-enoyl-sn-glycerol 3-phosphate + cis-hexadec-9-enoyl-[acyl-carrier protein] (n-C16:1) -> acyl carrier protein + 1,2-dihexadec-9-enoyl-sn-glycerol 3-phosphate  (cytoplasm)
   Genes: Paeniclostridium_sordellii_AM370__.RAST.CDS.1802 or Paeniclostridium_sordellii_AM370__.RAST.CDS.1836

54. CDP-diacylglycerol synthetase (n-C16:1), EC 2.7.7.41
   CTP + H+ + 1,2-dihexadec-9-enoyl-sn-glycerol 3-phosphate -> CDP-1,2-dihexadec-9-enoylglycerol + Diphosphate  (cytoplasm)
   Genes: Paeniclostridium_sordellii_AM370__.RAST.CDS.2527

55. Phosphatidylglycerol synthase (n-C16:1), EC 2.7.8.5
   CDP-1,2-dihexadec-9-enoylglycerol + Glycerol 3-phosphate -> CMP + H+ + Phosphatidylglycerophosphate (dihexadec-9-enoyl, n-C16:1)  (cytoplasm)
   Genes: Paeniclostridium_sordellii_AM370__.RAST.CDS.753 or Paeniclostridium_sordellii_AM370__.RAST.CDS.2540

56. Lysophospholipase L1 (2-acylglycerophosphotidate, n-C16:1), EC 3.1.1.5
   1-hexadec-9-enoyl-sn-glycerol 3-phosphate + H2O -> Glycerol 3-phosphate + H+ + Hexadecenoate (n-C16:1)  (cytoplasm)
   Genes: Paeniclostridium_sordellii_AM370__.RAST.CDS.2132

57. glycerol-3-phosphate acyltransferase (C18:0), EC 2.3.1.15
   Glycerol 3-phosphate + Octadecanoyl-ACP (n-C18:0ACP) -> 1-octadecanoyl-sn-glycerol 3-phosphate + acyl carrier protein  (cytoplasm)
   Genes: Paeniclostridium_sordellii_AM370__.RAST.CDS.2866 and Paeniclostridium_sordellii_AM370__.RAST.CDS.2919

58. 1-octadecanoyl-sn-glycerol 3-phosphate O-acyltransferase (n-C18:0), EC 2.3.1.51
   1-octadecanoyl-sn-glycerol 3-phosphate + Octadecanoyl-ACP (n-C18:0ACP) -> acyl carrier protein + 1,2-dioctadecanoyl-sn-glycerol 3-phosphate  (cytoplasm)
   Genes: Paeniclostridium_sordellii_AM370__.RAST.CDS.1836 or Paeniclostridium_sordellii_AM370__.RAST.CDS.1802

59. Lysophospholipase L1 (2-acylglycerophosphotidate, n-C18:0), EC 3.1.1.5
   1-octadecanoyl-sn-glycerol 3-phosphate + H2O -> Glycerol 3-phosphate + H+ + octadecanoate (n-C18:0)  (cytoplasm)
   Genes: Paeniclostridium_sordellii_AM370__.RAST.CDS.2132

60. glycerol-3-phosphate acyltransferase (C18:1), EC 2.3.1.15
   Glycerol 3-phosphate + cis-octadec-11-enoyl-[acyl-carrier protein] (n-C18:1) -> 1-octadec-11-enoyl-sn-glycerol 3-phosphate + acyl carrier protein  (cytoplasm)
   Genes: Paeniclostridium_sordellii_AM370__.RAST.CDS.2919 and Paeniclostridium_sordellii_AM370__.RAST.CDS.2866

61. 1-octadec-7-enoyl-sn-glycerol 3-phosphate O-acyltransferase (n-C18:1), EC 2.3.1.51
   1-octadec-11-enoyl-sn-glycerol 3-phosphate + cis-octadec-11-enoyl-[acyl-carrier protein] (n-C18:1) -> acyl carrier protein + 1,2-dioctadec-11-enoyl-sn-glycerol 3-phosphate  (cytoplasm)
   Genes: Paeniclostridium_sordellii_AM370__.RAST.CDS.1802 or Paeniclostridium_sordellii_AM370__.RAST.CDS.1836

62. CDP-diacylglycerol synthetase (n-C18:1), EC 2.7.7.41
   CTP + H+ + 1,2-dioctadec-11-enoyl-sn-glycerol 3-phosphate -> CDP-1,2-dioctadec-11-enoylglycerol + Diphosphate  (cytoplasm)
   Genes: Paeniclostridium_sordellii_AM370__.RAST.CDS.2527

63. Phosphatidylglycerol synthase (n-C18:1), EC 2.7.8.5
   CDP-1,2-dioctadec-11-enoylglycerol + Glycerol 3-phosphate -> CMP + H+ + Phosphatidylglycerophosphate (dioctadec-11-enoyl, n-C18:1)  (cytoplasm)
   Genes: Paeniclostridium_sordellii_AM370__.RAST.CDS.753 or Paeniclostridium_sordellii_AM370__.RAST.CDS.2540

64. Lysophospholipase L1 (2-acylglycerophosphotidate, n-C18:1), EC 3.1.1.5
   1-octadec-11-enoyl-sn-glycerol 3-phosphate + H2O -> Glycerol 3-phosphate + H+ + octadecenoate (n-C18:1)  (cytoplasm)
   Genes: Paeniclostridium_sordellii_AM370__.RAST.CDS.2132

65. anteisopentadecanoyl-glycerol-3-phosphate O-acyltransferase, EC 2.3.1.15
   fa4coa,Anteiso-C15:0 CoA Anteisopentadecanoyl-CoA + Glycerol 3-phosphate + H+ -> 1-anteisopentadecanoyl-sn-glycerol 3-phosphate (12-methyl-tetradecanoyl, anteiso-C15) + CoA  (cytoplasm)
   Genes: Paeniclostridium_sordellii_AM370__.RAST.CDS.2866 and Paeniclostridium_sordellii_AM370__.RAST.CDS.2919

66. anteisopentadecanoyl-1-acylglycerol-3-phosphate O-acyltransferase, EC 2.3.1.51
   1-anteisopentadecanoyl-sn-glycerol 3-phosphate (12-methyl-tetradecanoyl, anteiso-C15) + fa4coa,Anteiso-C15:0 CoA Anteisopentadecanoyl-CoA -> CoA + H+ + 1,2-dianteisopentadecanoyl-sn-glycerol 3-phosphate (12-methyl-tetradecanoyl, anteiso-C15)  (cytoplasm)
   Genes: Paeniclostridium_sordellii_AM370__.RAST.CDS.1836 or Paeniclostridium_sordellii_AM370__.RAST.CDS.1802

67. anteisopentadecanoyl-phosphatidate cytidylyltransferase, EC 2.7.7.41
   CTP + H+ + 1,2-dianteisopentadecanoyl-sn-glycerol 3-phosphate (12-methyl-tetradecanoyl, anteiso-C15) -> CDP-1,2-dianteisopentadecanoylglycerol (12-methyl-tetradecanoyl, anteiso-C15) + Diphosphate  (cytoplasm)
   Genes: Paeniclostridium_sordellii_AM370__.RAST.CDS.2527

68. anteisopentadecanoyl-CDPdiacylglycerolsn-glycerol-3-phosphate 3-phosphatidyltransferase, EC 2.7.8.5
   CDP-1,2-dianteisopentadecanoylglycerol (12-methyl-tetradecanoyl, anteiso-C15) + Glycerol 3-phosphate -> CMP + H+ + Phosphatidylglycerophosphate (12-methyl-tetradecanoyl, anteiso-C15)  (cytoplasm)
   Genes: Paeniclostridium_sordellii_AM370__.RAST.CDS.753 or Paeniclostridium_sordellii_AM370__.RAST.CDS.2540

69. anteisoheptadecanoyl-glycerol-3-phosphate O-acyltransferase, EC 2.3.1.15
   fa12coa,Anteiso-C17:0 CoA Anteisoheptadecanoyl-CoA + Glycerol 3-phosphate -> 1-anteisoheptadecanoyl-sn-glycerol 3-phosphate (14-methyl-hexadecanoyl, anteiso-C17) + CoA  (cytoplasm)
   Genes: Paeniclostridium_sordellii_AM370__.RAST.CDS.2866 and Paeniclostridium_sordellii_AM370__.RAST.CDS.2919

70. anteisoheptadecanoyl-1-acylglycerol-3-phosphate O-acyltransferase, EC 2.3.1.51
   1-anteisoheptadecanoyl-sn-glycerol 3-phosphate (14-methyl-hexadecanoyl, anteiso-C17) + fa12coa,Anteiso-C17:0 CoA Anteisoheptadecanoyl-CoA -> CoA + 1,2-dianteisoheptadecanoyl-sn-glycerol 3-phosphate (14-methyl-hexadecanoyl, anteiso-C17)  (cytoplasm)
   Genes: Paeniclostridium_sordellii_AM370__.RAST.CDS.1836 or Paeniclostridium_sordellii_AM370__.RAST.CDS.1802

71. anteisoheptadecanoyl-phosphatidate cytidylyltransferase, EC 2.7.7.41
   CTP + H+ + 1,2-dianteisoheptadecanoyl-sn-glycerol 3-phosphate (14-methyl-hexadecanoyl, anteiso-C17) -> CDP-1,2-dianteisoheptadecanoylglycerol (14-methyl-hexadecanoyl, anteiso-C17) + Diphosphate  (cytoplasm)
   Genes: Paeniclostridium_sordellii_AM370__.RAST.CDS.2527

72. anteisoheptadecanoyl-CDPdiacylglycerolsn-glycerol-3-phosphate 3-phosphatidyltransferase, EC 2.7.8.5
   CDP-1,2-dianteisoheptadecanoylglycerol (14-methyl-hexadecanoyl, anteiso-C17) + Glycerol 3-phosphate -> CMP + H+ + Phosphatidylglycerophosphate (14-methyl-hexadecanoyl, anteiso-C17)  (cytoplasm)
   Genes: Paeniclostridium_sordellii_AM370__.RAST.CDS.2540 or Paeniclostridium_sordellii_AM370__.RAST.CDS.753

73. anteisoheptadecanoyl-Phosphatidylglycerophosphate phosphohydrolase, EC 3.1.3.27
   H2O + Phosphatidylglycerophosphate (14-methyl-hexadecanoyl, anteiso-C17) -> Phosphatidylglycerol (14-methyl-hexadecanoyl, anteiso-C17) + phosphate  (cytoplasm)

74. anteisoheptadecanoyl-CDPdiacylglycerol-serine O-phosphatidyltransferase, EC 2.7.8.8
   CDP-1,2-dianteisoheptadecanoylglycerol (14-methyl-hexadecanoyl, anteiso-C17) + L-serine -> CMP + H+ + Phosphatidylserine (14-methyl-hexadecanoyl, anteiso-C17)  (cytoplasm)